Prephenate biosynthesis in Pigmentiphaga kullae

Class: Metabolic intermediate biosynthesis. Proteins placed by automatic annotation (unreviewed entries).

Sub-pathway: prephenate from chorismate
Step 1 of 1: chorismate mutase (EC 5.4.99.5); prephenate dehydratase (EC 4.2.1.51). Genes: EV675_4494 (A0A4Q7NFQ5)
  chorismate = prephenate [RHEA:13897]
  prephenate + H(+) = 3-phenylpyruvate + CO2 + H2O [RHEA:21648]
